One subsystem of EMBL GEMs Lactobacillus pasteurii DSM 23907 CRBIP 24 76 type strain CRBIP 24 76, a genome-scale metabolic model of Lactobacillus pasteurii DSM 23907 CRBIP 24 76 type strain CRBIP 24 76: 5 reactions and 5 genes.
The model file names no subsystems; reactions are grouped by the subsystem or pathway that their identifiers have in BiGG, VMH, KEGG or MetaCyc, so a group may be only a fragment of its pathway.

1. Beta-glucoside kinase
   ATP + H2O + Cellobiose => ADP + D-Glucose 6-phosphate + D-Glucose + H+  (cytosol)
   Genes: WP_040537246.1

2. Beta-fructofuranosidase
   H2O + Alpha,alpha'-Trehalose 6-phosphate => D-Fructose + D-Glucose 6-phosphate  (cytosol)
   Genes: WP_009559277.1

3. Maltose 6  phosphate glucosidase, EC 3.2.1.122
   H2O + Maltose 6'-phosphate => D-Glucose 6-phosphate + D-Glucose  (cytosol)
   Genes: WP_009559277.1

4. Alpha glucosidase, EC 3.2.1.20
   H2O + Maltose => 2 D-Glucose  (cytosol)
   Genes: WP_009558927.1 or WP_009559680.1

5. Maltose phosphorylase, EC 2.4.1.8
   Maltose + Phosphate => D-Glucose + Beta D Glucose 1 phosphate  (cytosol)
   Genes: WP_009558925.1

Subsystem: Starch and sucrose metabolism